Organism: Homo sapiens
Evidence: text mining, prediction, high-throughput screens or automatic expansion of pathway diagrams; not curated as such by hand

Text-mined or predicted regulation:
Transcription factors without a cited paper, each regulates transcription of [this gene product]: BHLHE22, CTCFL, E2F6, ELF1, ERG, FLI1, FOXP2, GABPA, HMGN3, KDM5B, KLF13, KLF4, KLF9, MAF, MAX, MAZ, MBD2, MBD3, MYC, NEUROD1, NR2F1, NRF1, PAX5, REST, SETDB1, SNAI2, SREBF2, TCF12, TCF3, TFAP2A, TP63, ZBTB7A, ZEB1 [ReMap, DoRothEA confidence D]; CEBPA, ESR1, ETS1, FOS, FOXA1, GATA3, HNF4A, MITF, RUNX1, SOX2, STAT1, TAL1, TFAP2C [PAZAR, DoRothEA confidence D]; CTCF, EGR1 [PAZAR, ReMap, DoRothEA confidence B]; HSF1 [ARACNe-GTEx, ReMap, DoRothEA confidence C]; KLF1 [HOCOMOCO, ReMap, DoRothEA confidence C]

Target: FBRSL1
Identifier: Q9HCM7
Protein name: Fibrosin-1-like protein